1,6-anhydro-N-acetylmuramate degradation in Prauserella isguenensis

Class: Amino-sugar metabolism. Proteins placed by automatic annotation (unreviewed entries).

Member: anhydro-N-acetylmuramic acid kinase (EC 2.7.1.170). Genes: anmK (FHS23_003388, A0A839S4S8)
  1,6-anhydro-N-acetyl-beta-muramate + ATP + H2O = N-acetyl-D-muramate 6-phosphate + ADP + H(+) [RHEA:24952]
